Biosynthesis of various plant secondary metabolites - Tichowtungia aerotolerans
KEGG pathway taer00999
Organism: Tichowtungia aerotolerans (Prokaryotes > Bacteria > Kiritimatiellota > Tichowtungia)
Projected from a reference pathway through KEGG orthologs, so not all of it need apply to this organism.
Class: Metabolism > Biosynthesis of other secondary metabolites

Reactions:
* L-Methionine => S-Adenosyl-L-methionine. Orthophosphate + Diphosphate + S-Adenosyl-L-methionine <=> ATP + L-Methionine + H2O (R00177, EC 2.5.1.6). Catalysed by S-adenosylmethionine synthetase: GT409_12670.
* cis-beta-D-Glucosyl-2-hydroxycinnamate => cis-2-Hydroxycinnamate. cis-beta-D-Glucosyl-2-hydroxycinnamate + H2O <=> cis-2-Hydroxycinnamate + D-Glucose (R04998, EC 3.2.1.21). Catalysed by beta-glucosidase: GT409_10090, GT409_10170.
